itgae.2
Organism: Danio rerio

Ligands in cell-cell communication lists:
cdh1 (Cadherin-1): listed by ConnectomeDB2025; inferred from the human pair; PMID 12434297, 7969453, 9233649, 9425167